Organism: Pseudonocardia asaccharolytica DSM 44247 = NBRC 16224. Proteins placed by automatic annotation (unreviewed entries).

Sub-pathway: L-leucine from 3-methyl-2-oxobutanoate
Step 1 of 4: 2-isopropylmalate synthase (EC 2.3.3.13). Genes: leuA (PA7_30030, A0A511D307)
  3-methyl-2-oxobutanoate + acetyl-CoA + H2O = (2S)-2-isopropylmalate + CoA + H(+) [RHEA:21524]
Step 2 of 4: 3-isopropylmalate dehydratase (EC 4.2.1.33). Genes: leuC (PA7_39030, A0A511D5J4), leuD (PA7_39020, A0A511D5K3)
  (2R,3S)-3-isopropylmalate = (2S)-2-isopropylmalate [RHEA:32287]
Step 3 of 4: 3-isopropylmalate dehydrogenase (EC 1.1.1.85). Genes: leuB (PA7_29290, A0A511D2T1)
  (2R,3S)-3-isopropylmalate + NAD(+) = 4-methyl-2-oxopentanoate + CO2 + NADH [RHEA:32271]
Step 4 of 4: branched-chain-amino-acid transaminase (EC 2.6.1.42). Genes: ilvE (PA7_40960, A0A511D644)
  L-isoleucine + 2-oxoglutarate = (S)-3-methyl-2-oxopentanoate + L-glutamate [RHEA:24801]
  L-leucine + 2-oxoglutarate = 4-methyl-2-oxopentanoate + L-glutamate [RHEA:18321]
  L-valine + 2-oxoglutarate = 3-methyl-2-oxobutanoate + L-glutamate [RHEA:24813]
Step 4 of 4: branched-chain-amino-acid transaminase (EC 2.6.1.42). Genes: PA7_23000 (A0A511D1R2)
  L-valine + 2-oxoglutarate = 3-methyl-2-oxobutanoate + L-glutamate [RHEA:24813]
  L-leucine + 2-oxoglutarate = 4-methyl-2-oxopentanoate + L-glutamate [RHEA:18321]
  L-isoleucine + 2-oxoglutarate = (S)-3-methyl-2-oxopentanoate + L-glutamate [RHEA:24801]

Pathway: L-leucine biosynthesis (amino-acid biosynthesis) in Pseudonocardia asaccharolytica DSM 44247 = NBRC 16224.
